ECM-receptor interaction - Grus americana (Whooping crane)
KEGG pathway game04512
Organism: Grus americana (Whooping crane) (Eukaryotes > Animals > Birds > other Neoaves)
The steps and any description are KEGG's general ones. This genome's genes are matched to them by orthology.
Only part of this genome's gene assignments is listed here.
Class: Environmental Information Processing > Signaling molecules and interaction

Interactions and regulation (reference wiring, genes placed by orthology):
- COL1A1 group (COL1A1, COL1A2, COL2A1, COL4A2, COL4A1, COL4A3, COL4A4, COL4A6, COL4A5, COL6A3, COL6A2, COL6A1, COL9A2, COL9A1, COL9A3, 129200245 [COL6A], 129200914 [COL6A]) activates the complex of ITGB1 + ITGA1.
- LAMC1 group (LAMC1, LAMB1, LAMA1, LAMA2, LAMA3, LAMA5, LAMA4, LAMB2, LAMB3, LAMB4, LAMC2, LAMC3, 129211349 [LAMB2], 129215638 [LAMC3]) activates the complex of ITGB1 + ITGA1.
- COL1A1 group activates the complex of ITGA2 + ITGB1.
- LAMC1 group activates the complex of ITGA2 + ITGB1.
- FN1 activates the complex of ITGA8 + ITGB1.
- VTN activates the complex of ITGA8 + ITGB1.
- TNR/TNN/TNC activates the complex of ITGA8 + ITGB1.
- The complex of NPNT + FREM1/FREM2 + FRAS1 activates the complex of ITGA8 + ITGB1.
- VTN activates the complex of ITGAV + ITGB3.
- FN1 activates the complex of ITGAV + ITGB3.
- VWF activates the complex of ITGAV + ITGB3.
- SPP1 activates the complex of ITGAV + ITGB3.
- IBSP activates the complex of ITGAV + ITGB3.
- COL1A1 group activates SDC1/SDC4.
- FN1 activates SDC1/SDC4.
- CHAD activates the complex of ITGA2 + ITGB1.
- LAMC1 group activates the complex of ITGA3 + ITGB1.
- RELN activates the complex of ITGA3 + ITGB1.
- THBS1 activates the complex of ITGA3 + ITGB1.
- COL1A1 group activates the complex of ITGA3 + ITGB1.
- TNR/TNN/TNC activates the complex of ITGA9 + ITGB1.
- SPP1 activates the complex of ITGA9 + ITGB1.
- COL1A1 group activates the complex of ITGA9 + ITGB1.
- LAMC1 group activates the complex of ITGA9 + ITGB1.
- TNR/TNN/TNC activates the complex of ITGAV + ITGB3.
- THBS1 activates the complex of ITGAV + ITGB3.
- VTN activates the complex of ITGA2B + ITGB3.
- FN1 activates the complex of ITGA2B + ITGB3.
- VWF activates the complex of ITGA2B + ITGB3.
- THBS1 activates the complex of ITGA2B + ITGB3.
- THBS1 activates SDC1/SDC4.
- TNR/TNN/TNC activates SDC1/SDC4.
- LAMC1 group activates SV2A/SV2C/SV2B.
- FN1 activates the complex of ITGA3 + ITGB1.
- FN1 activates the complex of ITGA4 + ITGB1.
- SPP1 activates the complex of ITGA4 + ITGB1.
- COL1A1 group activates the complex of ITGA10 + ITGB1.
- COL1A1 group activates the complex of ITGA11 + ITGB1.
- FN1 activates the complex of ITGAV + ITGB1.
- VTN activates the complex of ITGAV + ITGB5.
- IBSP activates the complex of ITGAV + ITGB5.
- SPP1 activates the complex of ITGAV + ITGB5.
- FN1 activates the complex of ITGB6 + ITGAV.
- THBS1 activates CD36.
- VWF activates the complex of GP9 + GP1BB + GP5.
- FN1 activates ITGB1.
- LAMC1 group activates the complex of ITGA6 + ITGB1.
- SPP1 activates the complex of ITGAV + ITGB1.
- VTN activates the complex of ITGAV + ITGB1.
- TNR/TNN/TNC activates the complex of ITGB6 + ITGAV.
- COL1A1 group activates the complex of ITGB8 + ITGAV.
- FN1 activates the complex of ITGB8 + ITGAV.
- LAMC1 group activates the complex of ITGB8 + ITGAV.
- LAMC1 group activates DAG1.
- AGRN activates DAG1.
- HSPG2 activates DAG1.
- LAMC1 group activates the complex of ITGA7 + ITGB1.
- FN1 activates ITGA4.
- VTN activates the complex of ITGB8 + ITGAV.
- LAMC1 group activates the complex of ITGB4 + ITGA6.
- HMMR is linked to Hyaluronic acid via Hyaluronic acid.

Genes:
- VWF (129214824): von Willebrand factor [K03900]
- LAMC1 (129209262): laminin, gamma 1 [K05635]
- LAMB1 (129212762): laminin, beta 1 [K05636]
- LAMA1 (129202472): laminin, alpha 1/2 [K05637]
- LAMA2 (129204162): laminin, alpha 1/2 [K05637]
- FN1 (129207795): fibronectin 1 [K05717]
- ITGB1 (129202489): integrin beta 1 [K05719]
- COL1A1 (129195563): collagen type I alpha [K06236]
- COL1A2 (129202752): collagen type I alpha [K06236]
- COL4A2 (129202349): collagen type IV alpha [K06237]
- COL4A1 (129202366): collagen type IV alpha [K06237]
- COL4A3 (129210138): collagen type IV alpha [K06237]
- COL4A4 (129210139): collagen type IV alpha [K06237]
- COL4A6 (129211824): collagen type IV alpha [K06237]
- COL4A5 (129211825): collagen type IV alpha [K06237]
- 129200245: collagen type VI alpha [K06238]
- 129200914: collagen type VI alpha [K06238]
- COL6A3 (129207876): collagen type VI alpha [K06238]
- COL6A2 (129208058): collagen type VI alpha [K06238]
- COL6A1 (129208176): collagen type VI alpha [K06238]
- LAMA3 (129203184): laminin, alpha 3/5 [K06240]
- LAMA5 (129214157): laminin, alpha 3/5 [K06240]
- LAMA4 (129204824): laminin, alpha 4 [K06241]
- 129211349: laminin, beta 2 [K06243]
- LAMB2 (129211351): laminin, beta 2 [K06243]
- LAMB3 (129196509): laminin, beta 3 [K06244]
- LAMB4 (129212710): laminin, beta 4 [K06245]
- LAMC2 (129209264): laminin, gamma 2 [K06246]
- LAMC3 (129215467): laminin, gamma 3 [K06247]
- 129215638: laminin, gamma 3 [K06247]
- CHAD (129214832): chondroadherin [K06248]
- RELN (129211850): reelin [K06249; EC 3.4.21.-]
- SPP1 (129206023): secreted phosphoprotein 1 [K06250]
- VTN (129214948): vitronectin [K06251]
- TNR (129209537): tenascin [K06252]
- TNN (129209551): tenascin [K06252]
- TNC (129215405): tenascin [K06252]
- IBSP (129205996): integrin binding sialoprotein [K06253]
- AGRN (129215875): agrin [K06254]
- HSPG2 (129215769): basement membrane-specific heparan sulfate proteoglycan core protein [K06255]
- SDC1 (129205149): syndecan 1 [K06257]
- SV2A (129197675): MFS transporter, VNT family, synaptic vesicle glycoprotein 2 [K06258]
- SV2C (129199925): MFS transporter, VNT family, synaptic vesicle glycoprotein 2 [K06258]
- SV2B (129211007): MFS transporter, VNT family, synaptic vesicle glycoprotein 2 [K06258]
- CD36 (129201407): CD36 antigen [K06259]
- GP5 (129209907): platelet glycoprotein V [K06260]
- GP1BB (129213852): platelet glycoprotein Ib beta chain [K06262]
- GP9 (129211129): platelet glycoprotein IX [K06263]
- DAG1 (129211341): dystroglycan 1 [K06265]
- HMMR (129212694): hyaluronan-mediated motility receptor [K06267]
- ITGA2B (129195648): integrin alpha 2B [K06476]
- ITGA1 (129199157): integrin alpha 1 [K06480]
- ITGA2 (129199547): integrin alpha 2 [K06481]
- ITGA3 (129195606): integrin alpha 3 [K06482]
- ITGA4 (129207971): integrin alpha 4 [K06483]
- ITGA6 (129207814): integrin alpha 6 [K06485]
- ITGAV (129208352): integrin alpha V [K06487]
- ITGB3 (129195592): integrin beta 3 [K06493]
- ITGB4 (129214716): integrin beta 4 [K06525]
- ITGA7 (129198067): integrin alpha 7 [K06583]
- ITGA8 (129202846): integrin alpha 8 [K06584]
- ITGA9 (129203110): integrin alpha 9 [K06585]
- ITGA10 (129197668): integrin alpha 10 [K06586]
- ITGA11 (129210546): integrin alpha 11 [K06587]
- ITGB5 (129208157): integrin beta 5 [K06588]
- ITGB6 (129208229): integrin beta 6 [K06589]
- ITGB8 (129203390): integrin beta 8 [K06591]
- NPNT (129206094): nephronectin [K06824]
- COL9A2 (129195803): collagen type IX alpha [K08131]
- COL9A1 (129204640): collagen type IX alpha [K08131]
- COL9A3 (129214403): collagen type IX alpha [K08131]
- SDC4 (129214122): syndecan 4 [K16338]
- THBS1 (129206811): thrombospondin 1 [K16857]
- COL2A1 (129198013): collagen type II alpha [K19719]
- FRAS1 (129205844): extracelluar matrix protein FRAS1 [K23379]
- FREM1 (129199716): FRAS1-related extracelluar matrix protein 1/2 [K23380]
- FREM2 (129201907): FRAS1-related extracelluar matrix protein 1/2 [K23380]
